Organism: Magnolia biondii
Source: MapMan bin assignment (PLAZA 5.0)

Factor (1):
MBI19_g40070_MAGBIO

Factor (1):
MBI19_g32704_MAGBIO

Factor (1):
MBI19_g03265_MAGBIO

Factor (1):
MBI06_g35524_MAGBIO

Factor (1):
MBI19_g03264_MAGBIO

MapMan bin: RNA biosynthesis > RNA polymerase II-dependent transcription > RNA polymerase-II assembly and nuclear import
Identifier: 15.3.1
Parent bin: RNA biosynthesis > RNA polymerase II-dependent transcription
Child terms with annotated genes: RNA biosynthesis > RNA polymerase II-dependent transcription > RNA polymerase-II assembly and nuclear import > assembly factor (RPAP3) (1); RNA biosynthesis > RNA polymerase II-dependent transcription > RNA polymerase-II assembly and nuclear import > nuclear import factor (RIMA) (1); RNA biosynthesis > RNA polymerase II-dependent transcription > RNA polymerase-II assembly and nuclear import > nuclear import factor (GPN1/QQT2) (1); RNA biosynthesis > RNA polymerase II-dependent transcription > RNA polymerase-II assembly and nuclear import > nuclear import factor (GPN2/QQT1) (1); RNA biosynthesis > RNA polymerase II-dependent transcription > RNA polymerase-II assembly and nuclear import > nuclear import factor (GPN3) (1)
